Pathway: Motor proteins - Encephalitozoon intestinalis
KEGG pathway ein04814
Organism: Encephalitozoon intestinalis (Eukaryotes > Fungi > Fungi incertae sedis > Microsporidia)
Derived from the reference map by orthology, which does not show that the pathway is active here.
Only part of this genome's gene assignments is listed here.
Class: Cellular Processes > Cell motility

## Genes
* Eint_071150: alpha-tubulin [K07374]
* Eint_030710: beta tubulin [K07375]
* Eint_040970: myosin heavy chain [K10352]
* Eint_080620: gamma-tubulin [K10389]
* Eint_100270: kinesin A-like protein [K10405; EC 5.6.1.4]
* Eint_031490: Ca2+-binding protein [K12757]
